Organism: Homo sapiens

Components:
DCUN1D2 (DCN1-like protein 2, UniProt Q6PH85)
ZC3HC1 (Zinc finger C3HC-type protein 1, UniProt Q86WB0)
DHRS1 (Dehydrogenase/reductase SDR family member 1, UniProt Q96LJ7)
RNF39 (RING finger protein 39, UniProt Q9H2S5)

hu.MAP: huMAP3_06936.1
Evidence: machine learning method evidence used in automatic assertion (ECO:0008004)

Complex: Predicted complex DCUN1D2-DHRS1-RNF39-ZC3HC1
Complex Portal accession: CPX-16435